N(7)-methylguanine-tRNA biosynthesis in Fusarium longipes

Class: tRNA modification. Proteins placed by automatic annotation (unreviewed entries).

Member: tRNA (guanine(46)-N(7))-methyltransferase (EC 2.1.1.33). Genes: TRM8 (FLONG3_5638, A0A395ST60)
  guanosine(46) in tRNA + S-adenosyl-L-methionine = N(7)-methylguanosine(46) in tRNA + S-adenosyl-L-homocysteine [RHEA:42708]
Other members. Genes: FLONG3_260 (A0A395TA16)
